A KEGG organism pathway
Organism: Galeopterus variegatus (Sunda flying lemur) (Eukaryotes > Animals > Mammals > Dermoptera)
Projected from a reference pathway through KEGG orthologs, so not all of it need apply to this organism.

Interactions and regulation (reference wiring, genes placed by orthology)
RSPO1 group (RSPO1, RSPO2, RSPO3, RSPO4) is linked to LGR4/LGR5/LGR6 (relation type not given).
RSPO1 group inhibits RNF43 and ZNRF3/103581968 [ZNRF3].
ZNRF3/103581968 [ZNRF3] inhibits FZD2 group (FZD2, FZD3, FZD4, FZD5, FZD6, FZD1, FZD7, FZD9, FZD10).
FZD2 group acts indirectly on DVL2/DVL3/DVL1.
DVL2/DVL3/DVL1 inhibits GSK3B.
DVL2/DVL3/DVL1 binds CSNK2A2/CSNK2A1/CSNK2B.
GSK3B binds FRAT1/FRAT2.
GSK3B inhibits CTNNB1 by phosphorylation.
FRAT1/FRAT2 binds DVL2/DVL3/DVL1.
CTNNB1 activates TCF7 group (TCF7, TCF7L1, TCF7L2, LEF1).
TCF7 group induces expression of MYC, JUN, FOSL1, CCND1/CCND2/CCND3, PPARD and MMP7.
RNF43 inhibits FZD2 group.
PORCN activates WNT2B group (WNT2B, WNT2, WNT3, WNT5B, WNT5A, WNT6, WNT7A, WNT7B, WNT8B, WNT8A, WNT9B, WNT9A, WNT10B, WNT10A, WNT11, WNT16, WNT1, 103605695 [WNT3], 103598980 [WNT4], 103607489 [WNT9]).
WNT2B group activates FZD2 group and LRP5/LRP6.
LRP5/LRP6 binds FZD2 group.
CER1 inhibits WNT2B group.
NOTUM inhibits WNT2B group.
SFRP1 group (SFRP1, SFRP2, FRZB, SFRP4) inhibits WNT2B group and FZD2 group.
CXXC4 inhibits DVL2/DVL3/DVL1.
PRKACA/PRKACB binds PSEN1.
PRKACA/PRKACB inhibits GSK3B.
PRKACA/PRKACB phosphorylates CTNNB1.
PSEN1 activates CTNNB1.
CSNK1A1 binds AXIN1/AXIN2 and CTNNB1.
AXIN1/AXIN2 binds CSNK1E, DVL2/DVL3/DVL1, GSK3B, APC/APC2 and CTNNB1.
APC/APC2 binds CTNNB1 and DVL2/DVL3/DVL1.
LZTS2 inhibits CTNNB1.
MAP3K7 phosphorylates NLK.
NLK inhibits TCF7 group by phosphorylation.
CHD8 inhibits CTNNB1.
RUVBL1 binds TCF7 group and CTNNB1.
SMAD4 activates TCF7 group.
EP300/CREBBP binds TCF7 group.
WIF1 inhibits WNT2B group.
DKK2/DKK4/DKK1 inhibits LRP5/LRP6.
SOST inhibits LRP5/LRP6.
BAMBI activates LRP5/LRP6 and FZD2 group by binding.
BAMBI activates DVL2/DVL3/DVL1.
APCDD1/103599778 [APCDD1] inhibits WNT2B group and LRP5/LRP6.
NKD1 activates DVL2/DVL3/DVL1.
NKD1 inhibits DVL2/DVL3/DVL1.
DVL2/DVL3/DVL1 acts indirectly on RAC1/RAC2/RAC3.
DVL2/DVL3/DVL1 binds VANGL2/VANGL1 and PRICKLE4 group (PRICKLE4, PRICKLE1, PRICKLE3, PRICKLE2).
PRICKLE4 group binds VANGL2/VANGL1.
RAC1/RAC2/RAC3 activates MAPK8 group (MAPK8, MAPK9, 103582610 [JNK], 103603521 [JNK]).
SENP2 inhibits DVL2/DVL3/DVL1.
TP53 acts indirectly on SIAH1.
SIAH1 binds CACYBP and CTNNB1.
CACYBP binds SKP1/103583634 [SKP1]/103605443 [SKP1].
SKP1/103583634 [SKP1]/103605443 [SKP1] binds TBL1XR1/103582146 [TBL1].
TBL1XR1/103582146 [TBL1] binds APC/APC2.
TBL1XR1/103582146 [TBL1] ubiquitinates CTNNB1.
APC/APC2 binds SKP1/103583634 [SKP1]/103605443 [SKP1].
FBXW11/BTRC ubiquitinates CTNNB1.
FBXW11/BTRC binds SKP1/103583634 [SKP1]/103605443 [SKP1].
SKP1/103583634 [SKP1]/103605443 [SKP1] binds CUL1.
CUL1 binds RBX1.
CTNNBIP1 inhibits CTNNB1.
MCC inhibits CCAR2.
CCAR2 inhibits SIRT1.
SIRT1 inhibits CTNNB1.
SOX17 inhibits TCF7 group.
CTBP1/CTBP2 inhibits TCF7 group.
TLE3 group (TLE3, TLE1, TLE4, TLE2, TLE6, 103599288 [GRO]) inhibits TCF7 group.
CTNND2 inhibits TCF7 group.
RHOA acts indirectly on MAPK8 group.
RHOA dissociates from DAAM1/DAAM2.
RHOA activates ROCK2.
DAAM1/DAAM2 binds DVL2/DVL3/DVL1.
WNT11 activates FZD2 group.
FZD2 group binds GPC4, ROR1/ROR2 and RYK.
INVS binds DVL2/DVL3/DVL1.
WNT5B/WNT5A activates FZD2 group.
FZD2 group acts indirectly on PLCB3 group (PLCB3, PLCB1, PLCB4, 103588545 [PLCB], 103591300 [PLCB]).
PLCB3 group is linked to CAMK2D group (CAMK2D, CAMK2A, CAMK2B, CAMK2G), PPP3CA group (PPP3CA, PPP3CC, PPP3CB, PPP3R2) and PRKCA group (PRKCA, PRKCB, PRKCG, 103583388 [PRKCG]) via Calcium cation.
PPP3CA group dephosphorylates NFATC1 group (NFATC1, NFATC2, NFATC3, NFATC4).

Genes
PORCN (103589460): protein-cysteine N-palmitoyltransferase porcupine isoform X1 [K00181; EC 2.3.1.250]
WNT2B (103593776): protein Wnt-2b [K00182]
WNT2 (103597215): protein Wnt-2 [K00182]
WNT3 (103597574): proto-oncogene Wnt-3 [K00312]
103605695: wingless-type MMTV integration site family, member 3 [K00312]
103598980: wingless-type MMTV integration site family, member 4 [K00408]
WNT5B (103590234): protein Wnt-5b [K00444]
WNT5A (103597246): protein Wnt-5a isoform X1 [K00444]
WNT6 (103600246): protein Wnt-6 isoform X1 [K00445]
WNT7A (103590674): protein Wnt-7a [K00572]
WNT7B (103609951): protein Wnt-7b [K00572]
WNT8B (103588804): protein Wnt-8b [K00714]
WNT8A (103605402): protein Wnt-8a [K00714]
WNT9B (103597576): protein Wnt-9b [K01064]
WNT9A (103605697): protein Wnt-9a [K01064]
103607489: wingless-type MMTV integration site family, member 9 [K01064]
WNT10B (103588855): protein Wnt-10b [K01357]
WNT10A (103600247): protein Wnt-10a [K01357]
WNT11 (103590450): protein Wnt-11 [K01384]
MMP7 (103596076): matrilysin [K01397; EC 3.4.24.23]
WNT16 (103605007): protein Wnt-16 isoform X1 [K01558]
CER1 (103586437): cerberus 1 [K01645]
WIF1 (103600216): WNT inhibitory factor 1 [K01691]
APC (103586841): adenomatous polyposis coli protein isoform X1 [K02085]
APC2 (103608971): adenomatous polyposis coli protein 2 [K02085]
CTNNB1 (103600945): catenin beta-1 isoform X1 [K02105]
AXIN1 (103604797): axin-1 isoform X1 [K02157]
DKK2 (103588329): dickkopf-related protein 2 [K02165]
DKK4 (103589273): LOW QUALITY PROTEIN: dickkopf-related protein 4 [K02165]
DKK1 (103608849): dickkopf-related protein 1 [K02165]
SFRP1 (103587290): secreted frizzled-related protein 1 [K02166]
SFRP2 (103600896): secreted frizzled-related protein 2 [K02176]
SFRP4 (103607166): secreted frizzled-related protein 4 [K02185]
FZD2 (103595017): frizzled-2 [K02235]
FZD3 (103604077): frizzled-3 [K02329]
DVL2 (103591440): segment polarity protein dishevelled homolog DVL-2 [K02353]
DVL3 (103593898): segment polarity protein dishevelled homolog DVL-3 isoform X1 [K02353]
DVL1 (103594862): segment polarity protein dishevelled homolog DVL-1 [K02353]
FZD4 (103590315): frizzled-4 [K02354]
FZD5 (103586698): frizzled-5 [K02375]
FZD6 (103594788): frizzled-6 [K02376]
FZD1 (103596055): frizzled-1 [K02432]
FZD7 (103597620): LOW QUALITY PROTEIN: frizzled-7 [K02432]
TCF7 (103592399): transcription factor 7 isoform X1 [K02620]
PRKCA (103599847): protein kinase C alpha type [K02677; EC 2.7.11.13]
FZD9 (103596654): frizzled-9 [K02842]
FZD10 (103596735): frizzled-10 [K02842]
LRP5 (103588008): low-density lipoprotein receptor-related protein 5 [K03068]
LRP6 (103594136): low-density lipoprotein receptor-related protein 6 [K03068]
FRAT1 (103590897): proto-oncogene FRAT1 [K03069]
GSK3B (103595392): glycogen synthase kinase-3 beta isoform X1 [K03083; EC 2.7.11.26]
103583634: S-phase kinase-associated protein 1-like [K03094]
SKP1 (103592397): S-phase kinase-associated protein 1 [K03094]
103605443: LOW QUALITY PROTEIN: S-phase kinase-associated protein 1-like [K03094]
FRAT2 (103590898): GSK-3-binding protein FRAT2 [K03096]
CSNK2A2 (103592292): casein kinase II subunit alpha' isoform X1 [K03097; EC 2.7.11.1]
CSNK2A1 (103593132): casein kinase II subunit alpha isoform X1 [K03097; EC 2.7.11.1]
CSNK2B (103592372): casein kinase II subunit beta [K03115]
WNT1 (103588854): proto-oncogene Wnt-1 [K03209]
NKD1 (103594950): protein naked cuticle homolog 1 [K03213]
CXXC4 (103596784): Dvl-binding protein IDAX [K03344]
SENP2 (103591453): sentrin-specific protease 2 isoform X1 [K03345; EC 3.4.22.68]
CUL1 (103592393): cullin-1 [K03347]
FBXW11 (103590184): F-box/WD repeat-containing protein 11 isoform X1 [K03362]
BTRC (103598080): F-box/WD repeat-containing protein 1A isoform X1 [K03362]
RBX1 (103585666): E3 ubiquitin-protein ligase RBX1 [K03868; EC 2.3.2.32]
LGR5 (103593163): leucine-rich repeat-containing G-protein coupled receptor 5 isoform X1 [K04308]
LGR4 (103600021): leucine-rich repeat-containing G-protein coupled receptor 4 [K04309]
PRKACA (103585135): cAMP-dependent protein kinase catalytic subunit alpha isoform X1 [K04345; EC 2.7.11.11]
PRKACB (103589593): cAMP-dependent protein kinase catalytic subunit beta isoform X1 [K04345; EC 2.7.11.11]
PPP3CA (103591114): serine/threonine-protein phosphatase 2B catalytic subunit alpha isoform [K04348; EC 3.1.3.16]
PPP3CC (103598106): serine/threonine-protein phosphatase 2B catalytic subunit gamma isoform isoform X1 [K04348; EC 3.1.3.16]
PPP3CB (103598210): serine/threonine-protein phosphatase 2B catalytic subunit beta isoform isoform X1 [K04348; EC 3.1.3.16]
MYC (103587820): myc proto-oncogene protein [K04377]
AXIN2 (103597471): axin-2 isoform X1 [K04385]
RAC1 (103594082): ras-related C3 botulinum toxin substrate 1 [K04392]
MAP3K7 (103599396): mitogen-activated protein kinase kinase kinase 7 isoform X1 [K04427; EC 2.7.11.25]
103582610: mitogen-activated protein kinase 9-like isoform X1 [K04440; EC 2.7.11.24]
MAPK8 (103585627): mitogen-activated protein kinase 8 [K04440; EC 2.7.11.24]
103603521: mitogen-activated protein kinase 10 [K04440; EC 2.7.11.24]
MAPK9 (103606635): mitogen-activated protein kinase 9 isoform X1 [K04440; EC 2.7.11.24]
NFATC1 (103585050): nuclear factor of activated T-cells, cytoplasmic 1 [K04446]
JUN (103592390): transcription factor AP-1 [K04448]
TP53 (103591400): cellular tumor antigen p53 [K04451]
NLK (103595980): serine/threonine-protein kinase NLK isoform X1 [K04468; EC 2.7.11.24]
TCF7L1 (103585949): transcription factor 7-like 1 isoform X1 [K04490]
TCF7L2 (103589124): transcription factor 7-like 2 isoform X1 [K04491]
LEF1 (103593743): lymphoid enhancer-binding factor 1 isoform X1 [K04492]
CTNNBIP1 (103586569): beta-catenin-interacting protein 1 (inhibitor of beta-catenin and Tcf-4) [K04493]
CHD8 (103591587): chromodomain-helicase-DNA-binding protein 8 isoform X1 [K04494; EC 5.6.2.-]
SOX17 (103610949): transcription factor SOX17 (SOX group F) [K04495]
CTBP1 (103587720): C-terminal-binding protein 1 isoform X1 [K04496; EC 1.1.1.428]
CTBP2 (103604545): C-terminal-binding protein 2 isoform X1 [K04496; EC 1.1.1.428]
TLE3 (103592773): transducin-like enhancer protein 3 isoform X1 [K04497]
TLE1 (103593690): transducin-like enhancer protein 1 isoform X1 [K04497]
103599288: groucho [K04497]
TLE4 (103601418): transducin-like enhancer protein 4 [K04497]
TLE2 (103604356): transducin-like enhancer protein 2 [K04497]
TLE6 (103604358): transducin-like enhancer protein 6 [K04497]
EP300 (103591893): histone acetyltransferase p300 [K04498; EC 2.3.1.48]
CREBBP (103595030): CREB-binding protein isoform X1 [K04498; EC 2.3.1.48]
RUVBL1 (103598334): ruvB-like 1 [K04499; EC 5.6.2.4]
SMAD4 (103600109): mothers against decapentaplegic homolog 4 isoform X1 [K04501]
FOSL1 (103582221): fos-related antigen 1 [K04502]
CCND1 (103607082): G1/S-specific cyclin-D1 [K04503]
PPARD (103590226): peroxisome proliferator-activated receptor delta isoform X1 [K04504]
PSEN1 (103599728): presenilin-1 isoform X1 [K04505; EC 3.4.23.-]
SIAH1 (103597337): E3 ubiquitin-protein ligase SIAH1 [K04506; EC 2.3.2.27]
CACYBP (103606601): calcyclin binding protein [K04507]
103582146: F-box-like/WD repeat-containing protein TBL1X [K04508]
TBL1XR1 (103592404): F-box-like/WD repeat-containing protein TBL1XR1 isoform X1 [K04508]
VANGL2 (103600419): vang-like [K04510]
VANGL1 (103606139): vang-like [K04510]
PRICKLE4 (103587464): prickle [K04511]
PRICKLE1 (103588734): prickle [K04511]
PRICKLE3 (103602711): prickle [K04511]
PRICKLE2 (103603196): prickle [K04511]
DAAM1 (103593011): disheveled-associated activator of morphogenesis 1 isoform X1 [K04512]
DAAM2 (103603335): disheveled-associated activator of morphogenesis 2 [K04512]
RHOA (103584948): transforming protein RhoA [K04513]
CAMK2D (103583890): calcium/calmodulin-dependent protein kinase type II subunit delta isoform X1 [K04515; EC 2.7.11.17]
CAMK2A (103585039): calcium/calmodulin-dependent protein kinase type II subunit alpha [K04515; EC 2.7.11.17]
CAMK2B (103592962): calcium/calmodulin-dependent protein kinase type II subunit beta isoform X1 [K04515; EC 2.7.11.17]
CAMK2G (103595135): calcium/calmodulin-dependent protein kinase type II subunit gamma [K04515; EC 2.7.11.17]
103604451: cadherin EGF LAG seven-pass G-type receptor 1 [K04600]
CELSR2 (103585458): cadherin EGF LAG seven-pass G-type receptor 2 [K04601]
CELSR3 (103584924): cadherin EGF LAG seven-pass G-type receptor 3 [K04602]
ROR1 (103606092): tyrosine-protein kinase transmembrane receptor ROR1 [K05122; EC 2.7.10.1]
ROR2 (103607486): tyrosine-protein kinase transmembrane receptor ROR2 [K05123; EC 2.7.10.1]
RYK (103593158): tyrosine-protein kinase RYK [K05128; EC 2.7.10.1]
PLCB3 (103586228): 1-phosphatidylinositol 4,5-bisphosphate phosphodiesterase beta-3 [K05858; EC 3.1.4.11]
103588545: 1-phosphatidylinositol 4,5-bisphosphate phosphodiesterase beta-2-like [K05858; EC 3.1.4.11]
103591300: 1-phosphatidylinositol 4,5-bisphosphate phosphodiesterase beta-2 isoform X1 [K05858; EC 3.1.4.11]
PLCB1 (103596484): LOW QUALITY PROTEIN: 1-phosphatidylinositol 4,5-bisphosphate phosphodiesterase beta-1 [K05858; EC 3.1.4.11]
PLCB4 (103606378): 1-phosphatidylinositol 4,5-bisphosphate phosphodiesterase beta-4 [K05858; EC 3.1.4.11]
PPP3R2 (103604521): calcineurin subunit B type 2 isoform X1 [K06268]
RAC2 (103606391): ras-related C3 botulinum toxin substrate 2 [K07860]
RAC3 (103593345): ras-related C3 botulinum toxin substrate 3 [K07861]
GPC4 (103597481): glypican 4 [K08110]
LGR6 (103605889): leucine-rich repeat-containing G-protein coupled receptor 6 [K08399]
CSNK1A1 (103597115): casein kinase I isoform alpha isoform X1 [K08957; EC 2.7.11.1]
CSNK1E (103585809): casein kinase I isoform epsilon isoform X1 [K08960; EC 2.7.11.1]
CCND2 (103603964): G1/S-specific cyclin-D2 [K10151]
CCND3 (103587459): G1/S-specific cyclin-D3 isoform X1 [K10152]
BAMBI (103591512): BMP and activin membrane-bound inhibitor [K10162]
SIRT1 (103585976): NAD-dependent protein deacetylase sirtuin-1 [K11411; EC 2.3.1.286]
RNF43 (103589316): E3 ubiquitin-protein ligase RNF43 isoform X1 [K15694; EC 2.3.2.27]
103581968: E3 ubiquitin-protein ligase ZNRF3 [K16273; EC 2.3.2.27]
ZNRF3 (103588208): E3 ubiquitin-protein ligase ZNRF3 [K16273; EC 2.3.2.27]
SOST (103591850): sclerostin [K16834]
NFATC2 (103598251): nuclear factor of activated T-cells, cytoplasmic 2 isoform X1 [K17332]
NFATC3 (103586032): nuclear factor of activated T-cells, cytoplasmic 3 [K17333]
NFATC4 (103590142): nuclear factor of activated T-cells, cytoplasmic 4 isoform X1 [K17334]
ROCK2 (103590666): rho-associated protein kinase 2 [K17388; EC 2.7.11.39]
RSPO1 (103602809): R-spondin 1 [K19471]
INVS (103603898): inversin [K19626]
PRKCB (103592574): protein kinase C beta type isoform X1 [K19662; EC 2.7.11.13]
103583388: protein kinase C gamma type [K19663; EC 2.7.11.13]
PRKCG (103599669): protein kinase C gamma type [K19663; EC 2.7.11.13]
NOTUM (103593325): protein notum homolog [K19882; EC 3.1.1.98]
ANKRD6 (103586080): ankyrin repeat domain-containing protein 6 isoform X1 [K21435]
CCN4 (103588582): CCN family member 4 [K22471]
103601041: CCN family member 4 [K22471]
RSPO2 (103588111): R-spondin 2 [K23097]
RSPO3 (103583777): R-spondin 3 [K23098]
RSPO4 (103605551): R-spondin 4 [K23099]
CBY1 (103585802): protein chibby 1 [K23402]
CTNND2 (103586932): catenin delta-2 [K23491]
SMAD3 (103590291): mothers against decapentaplegic homolog 3 isoform X1 [K23605]
FRZB (103584906): secreted frizzled-related protein 3 [K25481]
CCDC88C (103603091): protein Daple [K25811]
APCDD1 (103592867): protein APCDD1 isoform X1 [K25812]
103599778: protein APCDD1-like [K25812]
CCAR2 (103603124): cell cycle and apoptosis regulator protein 2 [K25816]
LZTS2 (103603371): leucine zipper putative tumor suppressor 2 [K26471]
MCC (103586848): colorectal mutant cancer protein [K26734]

Name of this pathway: Wnt signaling pathway - Galeopterus variegatus (Sunda flying lemur)
KEGG pathway gvr04310
Class: Environmental Information Processing > Signal transduction

Wnt proteins are secreted morphogens that are required for basic developmental processes, such as cell-fate specification, progenitor-cell proliferation and the control of asymmetric cell division, in many different species and organs. There are at least three different Wnt pathways: the canonical pathway, the planar cell polarity (PCP) pathway and the Wnt/Ca2+ pathway. In the canonical Wnt pathway, the major effect of Wnt ligand binding to its receptor is the stabilization of cytoplasmic beta-catenin through inhibition of the bea-catenin degradation complex. Beta-catenin is then free to enter the nucleus and activate Wnt-regulated genes through its interaction with TCF (T-cell factor) family transcription factors and concomitant recruitment of coactivators. Planar cell polarity (PCP) signaling leads to the activation of the small GTPases RHOA (RAS homologue gene-family member A) and RAC1, which activate the stress kinase JNK (Jun N-terminal kinase) and ROCK (RHO-associated coiled-coil-containing protein kinase 1) and leads to remodelling of the cytoskeleton and changes in cell adhesion and motility. WNT-Ca2+ signalling is mediated through G proteins and phospholipases and leads to transient increases in cytoplasmic free calcium that subsequently activate the kinase PKC (protein kinase C) and CAMKII (calcium calmodulin mediated kinase II) and the phosphatase calcineurin.
